D-ribose degradation in Engelhardtia mirabilis

Class: Carbohydrate metabolism. Proteins placed by automatic annotation (unreviewed entries).

Sub-pathway: D-ribose 5-phosphate from beta-D-ribopyranose
Step 2 of 2: ribokinase (EC 2.7.1.15). Genes: rbsK (Pla133_23150, A0A518BJT5)
  D-ribose + ATP = D-ribose 5-phosphate + ADP + H(+) [RHEA:13697]
